CTP biosynthesis via salvage pathway in Rhynochetos jubatus

Class: Pyrimidine metabolism. Proteins placed by automatic annotation (unreviewed entries).

Sub-pathway: CTP from cytidine
Step 1 of 3: uridine/cytidine kinase (EC 2.7.1.48). Genes: Uckl1_0 (RHYJUB_R06107, A0A7K6RIT3), Uck1 (RHYJUB_R09605, A0A7K6S960)
  uridine + ATP = UMP + ADP + H(+) [RHEA:16825]
  cytidine + ATP = CMP + ADP + H(+) [RHEA:24674]
Step 1 of 3: uridine/cytidine kinase (EC 2.7.1.48). Genes: Uck2 (RHYJUB_R04135, A0A7K6RT62)
  cytidine + ATP = CMP + ADP + H(+) [RHEA:24674]
  uridine + ATP = UMP + ADP + H(+) [RHEA:16825]
